Entner-Doudoroff pathway in Chromohalobacter salexigens DSM 3043

Genome GCF_000055785.1 (Gammaproteobacteria); 1 of 1 orthologous groups present.

- Eda, 2-keto-3-deoxy-6-phosphogluconate aldolase (COG0800; EC 4.1.2.14): CSAL_RS13200 (WP_011507899.1, 228 aa), CSAL_RS13865 (WP_011508032.1, 220 aa)
